Protein homeostasis > ubiquitin-proteasome system > membrane-associated protein degradation > ER-associated protein degradation (ERAD) > delivery to proteasome > ubiquitin shuttling factor (RAD23)
Miscanthus sinensis, MapMan bin assignment (PLAZA 5.0)

Identifier: 19.2.4.2.4.1
Parent bin: Protein homeostasis > ubiquitin-proteasome system > membrane-associated protein degradation > ER-associated protein degradation (ERAD) > delivery to proteasome

Genes assigned to this bin (6):
- Misin07G062000
- Misin04G181300
- Misin18G116400
- Misin03G170000
- Misin19G116900
- Misin08G061200
